MapMan bin: Vesicle trafficking > Golgi-ER retrograde trafficking > Coat protein I (COPI) coatomer machinery
Species: Physcomitrium patens
Database: MapMan bin assignment (PLAZA 5.0)
Identifier: 22.2.1
Parent bin: Vesicle trafficking > Golgi-ER retrograde trafficking
Child terms with annotated genes: Vesicle trafficking > Golgi-ER retrograde trafficking > Coat protein I (COPI) coatomer machinery > coat protein complex (23)

Vesicle trafficking > Golgi-ER retrograde trafficking > Coat protein I (COPI) coatomer machinery > coat protein complex (23):
LOC112273476, LOC112275549, LOC112275632, LOC112277023, LOC112277242, LOC112278347, LOC112278407, LOC112279039, LOC112281217, LOC112282771, LOC112283206, LOC112283599, LOC112284100, LOC112284654, LOC112285435, LOC112286000, LOC112288608, LOC112289137, LOC112289380, LOC112291823, LOC112293717, LOC112293943, Pp3c24_8180
